AGORA2 Prevotellaceae bacterium Marseille P2826, a genome-scale metabolic model of Prevotellaceae bacterium Marseille P2826: subsystems with one or two reactions
Reactions are grouped by the subsystem they have in other AGORA2 strains.

Aminobenzoate degradation
- 4-nitrophenyl phosphate(2-) + H2O -> H+ + phosphate + 4-Hydroxynitrobenzene, p-Nitrophenol in the cytoplasm. 4-Nitrophenyl phosphate phosphohydrolase (EC 3.1.3.1, 3.1.3.2, 3.1.3.41), encoded by BQ2633_RS00300 or BQ2633_RS07670 or BQ2633_RS03410.

Pentose and glucuronate interconversions
- D-ribulose 5-phosphate(2-) <-> D-Arabinose 5-phosphate in the cytoplasm. arabinose-5-phosphate isomerase (EC 5.3.1.13), encoded by BQ2633_RS01825.
- H2O + 2 NAD+ + UDPglucose <-> 3 H+ + 2 NADH + UDP-D-glucuronate in the cytoplasm. UDPglucoseNAD+ oxidoreductase (EC 1.1.1.22), encoded by BQ2633_RS11005.

Butanoate metabolism
- Butanoyl-CoA + FAD <-> crotonoyl-CoA(4-) + FADH2 in the cytoplasm. acyl-CoA dehydrogenase (butanoyl-CoA) (EC 1.3.3.6, 1.3.8.1, 1.3.8.7), encoded by BQ2633_RS02475.
- FAD + glutaryl-CoA(5-) + H+ -> crotonoyl-CoA(4-) + CO2 + FADH2 in the cytoplasm. glutaryl-CoA dehydrogenase (EC 1.3.8.6), encoded by BQ2633_RS02475.

Glutathione metabolism
- L-cysteinylglycine + H2O -> L-cysteine + Glycine in the cytoplasm. Alanyl Aminopeptidase (Cys-Gly) (EC 3.4.11.1, 3.4.11.2, 3.4.11.23, 3.4.13.-, 3.4.13.18), encoded by BQ2633_RS04655 or BQ2633_RS01890.
- 2 Reduced glutathione + Hydrogen peroxide -> Oxidized glutathione + 2 H2O in the cytoplasm. Glutathione Peroxidase (EC 1.11.1.9), encoded by BQ2633_RS10775 or BQ2633_RS10305.

Beta-alanine metabolism
- L-aspartate + H+ -> beta-alanine + CO2 in the cytoplasm. Aspartate 1-Decarboxylase (EC 4.1.1.11, 4.1.1.15), encoded by BQ2633_RS03455.

Biotin metabolism
- Biotinyl-5-AMP + Diphosphate -> ATP + Biotin + H+ in the cytoplasm. biotin-[acetyl-CoA-carboxylase] ligase, irreversible (EC 6.2.1.11, 6.3.4.9, 6.3.4.10, 6.3.4.11, 6.3.4.15), encoded by BQ2633_RS10235.
- Apocarboxylase (Lys residue) + Biotinyl-5-AMP -> AMP + Holocarboxylase (biotin covalent bound to Lys residue of apoC) + H+ in the cytoplasm. Holocarboxylase Synthestase (Biotin Protein Ligase), encoded by BQ2633_RS10235.

Nucleotide sugar metabolism
- dTTP + D-Glucose 1-phosphate + H+ -> dTDP-glucose(2-) + Diphosphate in the cytoplasm. Glucose-1-Phosphate Thymidylyltransferase (EC 2.7.7.24), encoded by BQ2633_RS08760.
- dTDP-glucose(2-) -> dTDP-4-dehydro-6-deoxy-alpha-D-glucose(2-) + H2O in the cytoplasm. DTDPglucose 4, 6-Dehydratase (EC 4.2.1.46), encoded by BQ2633_RS08620.

Urea cycle
- L-Glutamate 5-semialdehyde -> 1-Pyrroline-5-carboxylate + H2O + H+ in the cytoplasm. L-Glutamate 5-Semialdehyde Dehydratase (Spontaneous), no gene assigned.

tRNA Charging
- ATP + L-glutamate + tRNA (Glu) -> AMP + L-Glutamyl-tRNA(Glu) + Diphosphate in the cytoplasm. Glutamyl-tRNA synthetase (EC 6.1.1.17), encoded by BQ2633_RS06540.

Tetrahydrobiopterin metabolism
- GTP + H2O -> 7,8-dihydroneopterin 3-triphosphate(4-) + Formate + H+ in the cytoplasm. GTP Cyclohydrolase I (EC 3.5.4.16), encoded by BQ2633_RS00880.

Miscellaneous
- CO2 + H2O <-> H+ + Bicarbonate in the cytoplasm. Carboxylic Acid Dissociation (EC 4.2.1.1), no gene assigned.

Nitrogen metabolism
- H2O + NAD+ + Ammonium <-> 2 H+ + Hydroxylamine + NADH in the cytoplasm. NADH:hydroxylamine oxidoreductase, encoded by BQ2633_RS05935.

Inositol phosphate metabolism
- 1D-myo-inositol 1-phosphate(2-) <-> D-Glucose 6-phosphate in the cytoplasm. Myo-inositol-1-phosphate isomerase (EC 5.5.1.4), encoded by BQ2633_RS07785.

Glyoxylate and dicarboxylate metabolism
- 2-phosphonatoglycolate(3-) + H2O -> glycolate + phosphate in the cytoplasm. Phosphoglycolate Phosphatase (EC 3.1.3.18), encoded by BQ2633_RS01700.

Others
- NADP+ + Protein dithiol <-> H+ + NADPH + Protein disulfide in the cytoplasm. NADPH protein-disulfide oxidoreductase, encoded by BQ2633_RS06025.

Sphingolipid metabolism
- H+ + Palmitoyl-CoA (n-C16:0CoA) + L-serine -> (2S)-1-hydroxy-3-oxooctadecan-2-aminium + CO2 + CoA in the cytoplasm. Serine C-Palmitoyltransferase (EC 2.3.1.50), encoded by BQ2633_RS03365.

ROS detoxification
- 2 H+ + 2 superoxide -> Hydrogen peroxide + O2 in the cytoplasm. Superoxide Dismutase (EC 1.15.1.1), encoded by BQ2633_RS01260.
- Hydrogen peroxide + Reduced thioredoxin -> 2 H2O + Oxidized thioredoxin in the cytoplasm. hydrogen peroxide reductase (thioredoxin) (EC 1.11.1.7), encoded by BQ2633_RS05965.

Steroid metabolism
- estrone 3-sulfate(1-) + H2O -> Estrone cytosol + H+ + sulfate in the cytoplasm. Steryl-Sulfatase (EC 3.1.6.2), encoded by BQ2633_RS09180 or BQ2633_RS10825 or BQ2633_RS10840 or BQ2633_RS10790 or BQ2633_RS10855.

Sulfur metabolism
- H+ + NADPH + Oxidized thioredoxin <-> NADP+ + Reduced thioredoxin in the cytoplasm. Thioredoxin reductase (EC 1.8.1.9), encoded by BQ2633_RS01650.

Unassigned
- Propinol adenylate + CoA <-> AMP + H+ + Propanoyl-CoA in the cytoplasm. Propinol Adenylate:Coa Ligase (AMP-Forming) Ec:6.2.1.17 Ec:6.2.1.1, encoded by BQ2633_RS00450.

CoA catabolism
- N-[(R)-pantothenoyl]-L-cysteinate + ATP <-> N-((R)-4-Phosphopantothenoyl)-L-cysteine + ADP + H+ in the cytoplasm. ATP:Pantothenate 4-Phosphotransferase (EC 2.7.1.33), encoded by BQ2633_RS04280.